Pentose phosphate pathway in Macaca fascicularis

Class: Carbohydrate degradation. Proteins placed by automatic annotation (unreviewed entries).

Sub-pathway: D-glyceraldehyde 3-phosphate and beta-D-fructose 6-phosphate from D-ribose 5-phosphate and D-xylulose 5-phosphate (non-oxidative stage)
Step 2 of 3: transaldolase (EC 2.2.1.2). Genes: I7G9S0, I7GJQ5, ENSMFAG00000003033.2 (A0A2K5W7C3)
  D-sedoheptulose 7-phosphate + D-glyceraldehyde 3-phosphate = D-erythrose 4-phosphate + beta-D-fructose 6-phosphate [RHEA:17053]

Sub-pathway: D-ribulose 5-phosphate from D-glucose 6-phosphate (oxidative stage)
Step 1 of 3: glucose-6-phosphate dehydrogenase (NADP(+)) (EC 1.1.1.49); glucose-6-phosphate dehydrogenase [NAD(P)(+)] (EC 1.1.1.363). Genes: ENSMFAG00000043207.2 (A0A2K5VEB1)
  D-glucose 6-phosphate + NADP(+) = 6-phospho-D-glucono-1,5-lactone + NADPH + H(+) [RHEA:15841]
Step 2 of 3: 6-phosphogluconolactonase (EC 3.1.1.31); glucose-6-phosphate dehydrogenase (NADP(+)) (EC 1.1.1.49); glucose-6-phosphate dehydrogenase [NAD(P)(+)] (EC 1.1.1.363); glucose 1-dehydrogenase [NAD(P)(+)] (EC 1.1.1.47). Genes: ENSMFAG00000003162.2 (A0A2K5W883)
  6-phospho-D-glucono-1,5-lactone + H2O = 6-phospho-D-gluconate + H(+) [RHEA:12556]
  D-glucose 6-phosphate + NADP(+) = 6-phospho-D-glucono-1,5-lactone + NADPH + H(+) [RHEA:15841]
  D-glucose 6-phosphate + NAD(+) = 6-phospho-D-glucono-1,5-lactone + NADH + H(+) [RHEA:38215]
  2-deoxy-D-glucose 6-phosphate + NAD(+) = 2-deoxy-6-phospho-D-glucono-1,5-lactone + NADH + H(+) [RHEA:62064]
  D-galactose 6-phosphate + NAD(+) = 6-phospho-D-galactono-1,5-lactone + NADH + H(+) [RHEA:62076]
  2-deoxy-D-glucose 6-phosphate + NADP(+) = 2-deoxy-6-phospho-D-glucono-1,5-lactone + NADPH + H(+) [RHEA:62068]
  D-glucose 6-sulfate + NADP(+) = 6-sulfo-D-glucono-1,5-lactone + NADPH + H(+) [RHEA:62080]
  D-glucose + NADP(+) = D-glucono-1,5-lactone + NADPH + H(+) [RHEA:14405]
  D-galactose 6-phosphate + NADP(+) = 6-phospho-D-galactono-1,5-lactone + NADPH + H(+) [RHEA:62072]
  D-glucosamine 6-phosphate + NADP(+) = 2-amino-2-deoxy-6-phospho-D-glucono-1,5-lactone + NADPH + 2 H(+) [RHEA:62088]
  D-glucose + NAD(+) = D-glucono-1,5-lactone + NADH + H(+) [RHEA:14293]
Step 2 of 3: 6-phosphogluconolactonase (EC 3.1.1.31); glucose-6-phosphate dehydrogenase (NADP(+)) (EC 1.1.1.49); glucose-6-phosphate dehydrogenase [NAD(P)(+)] (EC 1.1.1.363); glucose 1-dehydrogenase [NAD(P)(+)] (EC 1.1.1.47). Genes: ENSMFAG00000003162.2 (A0A2K5W850)
  6-phospho-D-glucono-1,5-lactone + H2O = 6-phospho-D-gluconate + H(+) [RHEA:12556]
  D-glucose 6-phosphate + NADP(+) = 6-phospho-D-glucono-1,5-lactone + NADPH + H(+) [RHEA:15841]
  D-glucose 6-phosphate + NAD(+) = 6-phospho-D-glucono-1,5-lactone + NADH + H(+) [RHEA:38215]
  D-galactose 6-phosphate + NADP(+) = 6-phospho-D-galactono-1,5-lactone + NADPH + H(+) [RHEA:62072]
  2-deoxy-D-glucose 6-phosphate + NADP(+) = 2-deoxy-6-phospho-D-glucono-1,5-lactone + NADPH + H(+) [RHEA:62068]
  D-glucose + NAD(+) = D-glucono-1,5-lactone + NADH + H(+) [RHEA:14293]
  D-glucose 6-sulfate + NADP(+) = 6-sulfo-D-glucono-1,5-lactone + NADPH + H(+) [RHEA:62080]
  D-glucosamine 6-phosphate + NADP(+) = 2-amino-2-deoxy-6-phospho-D-glucono-1,5-lactone + NADPH + 2 H(+) [RHEA:62088]
  D-galactose 6-phosphate + NAD(+) = 6-phospho-D-galactono-1,5-lactone + NADH + H(+) [RHEA:62076]
  2-deoxy-D-glucose 6-phosphate + NAD(+) = 2-deoxy-6-phospho-D-glucono-1,5-lactone + NADH + H(+) [RHEA:62064]
  D-glucose + NADP(+) = D-glucono-1,5-lactone + NADPH + H(+) [RHEA:14405]
Step 2 of 3: 6-phosphogluconolactonase (EC 3.1.1.31); glucose-6-phosphate dehydrogenase (NADP(+)) (EC 1.1.1.49); glucose-6-phosphate dehydrogenase [NAD(P)(+)] (EC 1.1.1.363); glucose 1-dehydrogenase [NAD(P)(+)] (EC 1.1.1.47). Genes: ENSMFAG00000003162.2 (A0A7N9CU93)
  6-phospho-D-glucono-1,5-lactone + H2O = 6-phospho-D-gluconate + H(+) [RHEA:12556]
  D-glucose 6-phosphate + NADP(+) = 6-phospho-D-glucono-1,5-lactone + NADPH + H(+) [RHEA:15841]
  D-glucose 6-phosphate + NAD(+) = 6-phospho-D-glucono-1,5-lactone + NADH + H(+) [RHEA:38215]
  D-glucose 6-sulfate + NADP(+) = 6-sulfo-D-glucono-1,5-lactone + NADPH + H(+) [RHEA:62080]
  D-galactose 6-phosphate + NADP(+) = 6-phospho-D-galactono-1,5-lactone + NADPH + H(+) [RHEA:62072]
  D-glucosamine 6-phosphate + NADP(+) = 2-amino-2-deoxy-6-phospho-D-glucono-1,5-lactone + NADPH + 2 H(+) [RHEA:62088]
  D-glucose + NAD(+) = D-glucono-1,5-lactone + NADH + H(+) [RHEA:14293]
  D-galactose 6-phosphate + NAD(+) = 6-phospho-D-galactono-1,5-lactone + NADH + H(+) [RHEA:62076]
  2-deoxy-D-glucose 6-phosphate + NADP(+) = 2-deoxy-6-phospho-D-glucono-1,5-lactone + NADPH + H(+) [RHEA:62068]
  2-deoxy-D-glucose 6-phosphate + NAD(+) = 2-deoxy-6-phospho-D-glucono-1,5-lactone + NADH + H(+) [RHEA:62064]
  D-glucose + NADP(+) = D-glucono-1,5-lactone + NADPH + H(+) [RHEA:14405]
Step 3 of 3: phosphogluconate dehydrogenase (NADP(+)-dependent, decarboxylating) (EC 1.1.1.44). Genes: I7G9P9, ENSMFAG00000003686.2 (A0A2K5WBE9)
  6-phospho-D-gluconate + NADP(+) = D-ribulose 5-phosphate + CO2 + NADPH [RHEA:10116]

Not placed at a step:
Other members. Genes: ENSMFAG00000030952.2 (A0A2K5USK7)
